A KEGG organism pathway
Organism: Sediminibacterium planctonicum (Prokaryotes > Bacteria > Bacteroidota > Sediminibacterium)
Projected from a reference pathway through KEGG orthologs, so not all of it need apply to this organism.

[Genes]
rpoB (TEGAF0_10630): DNA-directed RNA polymerase subunit beta [K03043; EC 2.7.7.6]
rpoC (TEGAF0_10620): DNA-directed RNA polymerase subunit beta' [K03046; EC 2.7.7.6]
rpoA (TEGAF0_07660): DNA-directed RNA polymerase subunit alpha [K03040; EC 2.7.7.6]

Name of this pathway: RNA polymerase - Sediminibacterium planctonicum
KEGG pathway sedt03020
Class: Genetic Information Processing > Transcription
